Organism: Gallionella capsiferriformans ES-2. Proteins placed by automatic annotation (unreviewed entries).

Sub-pathway: AMP from IMP
Step 1 of 2: adenylosuccinate synthase (EC 6.3.4.4). Genes: purA (Galf_1254, D9SFI5)
  IMP + L-aspartate + GTP = N(6)-(1,2-dicarboxyethyl)-AMP + GDP + phosphate + 2 H(+) [RHEA:15753]
Step 2 of 2: adenylosuccinate lyase (EC 4.3.2.2). Genes: Galf_2300 (D9SJB5)
  N(6)-(1,2-dicarboxyethyl)-AMP = fumarate + AMP [RHEA:16853]
  (2S)-2-[5-amino-1-(5-phospho-beta-D-ribosyl)imidazole-4-carboxamido]succinate = 5-amino-1-(5-phospho-beta-D-ribosyl)imidazole-4-carboxamide + fumarate [RHEA:23920]

Pathway: AMP biosynthesis via de novo pathway (purine metabolism) in Gallionella capsiferriformans ES-2.
